# RNA processing > pre-mRNA splicing > spliceosome-associated non-snRNP MOS4-associated complex (MAC) > associated components > component SYF2

Organism: Tripterygium wilfordii
Source: MapMan bin assignment (PLAZA 5.0)

Genes assigned to this bin (1):
- TWI79G0831

Identifier: 16.2.5.2.7
Parent bin: RNA processing > pre-mRNA splicing > spliceosome-associated non-snRNP MOS4-associated complex (MAC) > associated components
